L-serine biosynthesis in Corynebacterium ureicelerivorans

Class: Amino-acid biosynthesis. Proteins placed by automatic annotation (unreviewed entries).

Sub-pathway: L-serine from 3-phospho-D-glycerate
Step 2 of 3: phosphoserine transaminase (EC 2.6.1.52). Genes: CUREI_03430 (A0A077HJK8)
  O-phospho-L-serine + 2-oxoglutarate = 3-phosphooxypyruvate + L-glutamate [RHEA:14329]
  4-(phosphooxy)-L-threonine + 2-oxoglutarate = (R)-3-hydroxy-2-oxo-4-phosphooxybutanoate + L-glutamate [RHEA:16573]
